2-aminophenol degradation in Minicystis rosea
Subsystem of Minicystis-rosea (paromita98/RECONSTRUCTION-OF-GENOME-SCALE-METABOLIC-MODEL), a genome-scale metabolic model of Minicystis rosea. It holds 6 reactions and 4 genes.

reaction | equation | compartment | EC | gene rule | PMID
rxn02744_c0: 2-Aminomuconate semialdehyde:NAD+ 6-oxidoreductase | H2O + NAD + 2-Aminomuconate semialdehyde <=> 3 H+ + NADH + o-Aminomuconate | cytosol | 1.2.1.32 | NZ_CP016211_1_13020387_13018873 or NZ_CP016211_1_14442824_14441373 or NZ_CP016211_1_2927621_2926167 or NZ_CP016211_1_6728941_6727532 | -
rxn02743_c0: 2-aminomuconate aminohydrolase | H+ + H2O + o-Aminomuconate => NH3 + 4-Oxalocrotonate | cytosol | 3.5.99.5 | - | -
rxn01894_c0: 4-Oxalocrotonate carboxy-lyase | H+ + 4-Oxalocrotonate => CO2 + Oxopent-4-enoate | cytosol | 4.1.1.77 | - | -
rxn03654_c0: 2-hydroxy-5-methyl-cis,cis-muconic semialdehyde:NAD+ 6-oxidoreductase | H2O + NAD + 2-Hydroxy-5-methyl-cis,cis-muconic semialdehyde <=> 2 H+ + NADH + 2-Hydroxy-5-methyl-cis,cis-muconate | cytosol | 1.2.1.32 | NZ_CP016211_1_13020387_13018873 or NZ_CP016211_1_14442824_14441373 or NZ_CP016211_1_2927621_2926167 or NZ_CP016211_1_6728941_6727532 | -
rxn03675_c0: 2-Oxo-5-methyl-cis-muconate carboxy-lyase | H+ + 2-Oxo-5-methyl-cis-muconate => CO2 + 2-Hydroxy-cis-hex-2,4-dienoate | cytosol | 4.1.1.77 | - | -
rxn18926_c0: 4-oxalocrotonate carboxy-lyase | H+ + (2Z)-5-oxohex-2-enedioate => CO2 + 2-keto-4-pentenoate | cytosol | 4.1.1.77 | - | -

Genes: NZ_CP016211_1_13020387_13018873, NZ_CP016211_1_14442824_14441373, NZ_CP016211_1_2927621_2926167, NZ_CP016211_1_6728941_6727532